XMP biosynthesis via salvage pathway in Agrobacterium bohemicum

Class: Purine metabolism. Proteins placed by automatic annotation (unreviewed entries).

Sub-pathway: XMP from xanthine
Step 1 of 1: xanthine phosphoribosyltransferase (EC 2.4.2.22); hypoxanthine phosphoribosyltransferase (EC 2.4.2.8). Genes: gpt (ATO67_02025, A0A135P5Y0)
  XMP + diphosphate = xanthine + 5-phospho-alpha-D-ribose 1-diphosphate [RHEA:10800]
  IMP + diphosphate = hypoxanthine + 5-phospho-alpha-D-ribose 1-diphosphate [RHEA:17973]
  GMP + diphosphate = guanine + 5-phospho-alpha-D-ribose 1-diphosphate [RHEA:25424]
